One subsystem of EMBL GEMs Saccharopolyspora erythraea NRRL 2338, a genome-scale metabolic model of Saccharopolyspora erythraea NRRL 2338: 3 reactions and 8 genes.
The model file names no subsystems; reactions are grouped by the subsystem or pathway that their identifiers have in BiGG, VMH, KEGG or MetaCyc, so a group may be only a fragment of its pathway.

1. Glycolate oxidase, EC 1.1.3.15
   Glycolate + O2 → Glyoxylate + Hydrogen peroxide  (cytosol)
   Genes: SACE_RS18760 or SACE_RS20665 or (SACE_RS30590 and SACE_RS30585 and SACE_RS30580)

2. Glyoxylate oxidase
   Glyoxylate + H2O + NAD+ → 2 H+ + NADH + Oxalate  (cytosol)
   Genes: SACE_RS31580 or exaC

3. Glycine oxidase, EC 1.4.3.19, 1.4.3.3
   Glycine + H2O + O2 → Glyoxylate + Hydrogen peroxide + Ammonium  (cytosol)
   Genes: SACE_RS15740

Subsystem: Glyoxylate and dicarboxylate metabolism